Pathway: Butanoate metabolism - Sodalis ligni
KEGG pathway slig00650
Organism: Sodalis ligni (Prokaryotes > Bacteria > Enterobacteria > Sodalis)
Genes are placed on KEGG's reference pathway by orthology. The organism may not use every step.
Class: Metabolism > Carbohydrate metabolism

[GABA (gamma-Aminobutyrate) shunt (module M00027, partly present)]
(1) L-Glutamate => 4-Aminobutanoate. Reaction R00261. No gene is listed for this step.
(2) 4-Aminobutanoate <=> Succinate semialdehyde. 4-Aminobutanoate + 2-Oxoglutarate <=> Succinate semialdehyde + L-Glutamate (R01648, EC 2.6.1.19). Catalysed by 4-aminobutyrate aminotransferase / (S)-3-amino-2-methylpropionate transaminase / 5-aminovalerate transaminase: GTU79_29685.
(3) Succinate semialdehyde => Succinate. Succinate semialdehyde + NAD+ + H2O <=> Succinate + NADH + H+ (R00713, EC 1.2.1.16). Catalysed by succinate-semialdehyde dehydrogenase / glutarate-semialdehyde dehydrogenase: GTU79_03000, GTU79_10610, GTU79_13790. Alternatively: Succinate semialdehyde + NADP+ + H2O <=> Succinate + NADPH + H+ (R00714, EC 1.2.1.16, 1.2.1.79). Catalysed by succinate-semialdehyde dehydrogenase / glutarate-semialdehyde dehydrogenase: GTU79_03000, GTU79_10610, GTU79_13790.

[Further reactions]
* Acetyl-CoA <=> Acetoacetyl-CoA. 2 Acetyl-CoA <=> CoA + Acetoacetyl-CoA (R00238, EC 2.3.1.9). Catalysed by acetyl-CoA C-acetyltransferase: GTU79_10365.
* Succinate <=> Fumarate. Quinone + Succinate <=> Hydroquinone + Fumarate (R02164, EC 1.3.5.1). Catalysed by succinate dehydrogenase flavoprotein subunit: GTU79_24255; succinate dehydrogenase flavoprotein subunit: sdhA (GTU79_07660); succinate dehydrogenase iron-sulfur subunit: GTU79_07665; succinate dehydrogenase cytochrome b subunit: sdhC (GTU79_07650); succinate dehydrogenase membrane anchor subunit: sdhD (GTU79_07655); succinate dehydrogenase iron-sulfur subunit: GTU79_24250; succinate dehydrogenase subunit C: GTU79_24260.
* Pyruvate => (S)-2-Acetolactate. (S)-2-Acetolactate + CO2 <=> 2 Pyruvate (R00226, EC 2.2.1.6). Catalysed by acetolactate synthase I/II/III large subunit: GTU79_01350, ilvI (GTU79_23235); acetolactate synthase I/III small subunit: ilvN (GTU79_23230); acetolactate synthase II small subunit: ilvM (GTU79_01355).
* (R)-Acetoin <=> (R,R)-Butane-2,3-diol. (R,R)-Butane-2,3-diol + NAD+ <=> (R)-Acetoin + NADH + H+ (R02946, EC 1.1.1.4). Catalysed by meso-butanediol dehydrogenase / (S,S)-butanediol dehydrogenase / diacetyl reductase: GTU79_24795.
* Diacetyl => (R)-Acetoin. (R)-Acetoin + NAD+ <=> Diacetyl + NADH + H+ (R02855, EC 1.1.1.303). Catalysed by meso-butanediol dehydrogenase / (S,S)-butanediol dehydrogenase / diacetyl reductase: GTU79_24795.
* Diacetyl => (S)-Acetoin. Diacetyl + NADH + H+ <=> (S)-Acetoin + NAD+ (R09078, EC 1.1.1.304). Catalysed by meso-butanediol dehydrogenase / (S,S)-butanediol dehydrogenase / diacetyl reductase: GTU79_24795.
* (S)-Acetoin <=> (S,S)-Butane-2,3-diol. (S,S)-Butane-2,3-diol + NAD+ <=> (S)-Acetoin + NADH + H+ (R03707, EC 1.1.1.76). Catalysed by meso-butanediol dehydrogenase / (S,S)-butanediol dehydrogenase / diacetyl reductase: GTU79_24795.
* Pyruvate => Acetyl-CoA. 2 Reduced ferredoxin + Acetyl-CoA + CO2 + 2 H+ <=> 2 Oxidized ferredoxin + Pyruvate + CoA (R01196, EC 1.2.7.1). Catalysed by pyruvate-ferredoxin/flavodoxin oxidoreductase: GTU79_10600, nifJ (GTU79_15130).
* meso-2,3-Butanediol <=> (R)-Acetoin. meso-2,3-Butanediol + NAD+ <=> (R)-Acetoin + NADH + H+ (R10505, EC 1.1.1.-). Catalysed by meso-butanediol dehydrogenase / (S,S)-butanediol dehydrogenase / diacetyl reductase: GTU79_24795.
